MapMan bin: Multi-process regulation > Programmed Cell Death (PCD) system
Species: Schrenkiella parvula
Database: MapMan bin assignment (PLAZA 5.0)
Identifier: 27.2
Parent bin: Multi-process regulation
Child terms with annotated genes: Multi-process regulation > Programmed Cell Death (PCD) system > PCD regulatory protein (LSD/LOL) (4); Multi-process regulation > Programmed Cell Death (PCD) system > PCD regulatory factor (ILP) (2); Multi-process regulation > Programmed Cell Death (PCD) system > PCD regulatory protein (CAD1) (1); Multi-process regulation > Programmed Cell Death (PCD) system > PCD regulatory protein (NSL1) (1); Multi-process regulation > Programmed Cell Death (PCD) system > LSD-interacting PCD regulatory protein (GILP) (1); Multi-process regulation > Programmed Cell Death (PCD) system > PCD suppressor (BI-1) (1); Multi-process regulation > Programmed Cell Death (PCD) system > vacuole-mediated cell death (18); Multi-process regulation > Programmed Cell Death (PCD) system > PCD suppressor (BON) (3); Multi-process regulation > Programmed Cell Death (PCD) system > BON-interacting PCD co-suppressor (BAP) (2); Multi-process regulation > Programmed Cell Death (PCD) system > PCD suppressor protein kinase (ADI3) (1); Multi-process regulation > Programmed Cell Death (PCD) system > PCD regulatory factor (PDCD5) (1); Multi-process regulation > Programmed Cell Death (PCD) system > CPR5-CKI signalling pathway (3)

Multi-process regulation > Programmed Cell Death (PCD) system > PCD regulatory protein (LSD/LOL) (4):
- Sp1g28360
- Sp2g09350
- Sp7g18750
- Sp7g19740

Multi-process regulation > Programmed Cell Death (PCD) system > PCD regulatory factor (ILP) (2):
Sp1g15350 Sp1g35860

Multi-process regulation > Programmed Cell Death (PCD) system > PCD regulatory protein (CAD1) (1):
Sp1g25570

Multi-process regulation > Programmed Cell Death (PCD) system > PCD regulatory protein (NSL1) (1):
Sp1g24640

Multi-process regulation > Programmed Cell Death (PCD) system > LSD-interacting PCD regulatory protein (GILP) (1):
Sp6g30790

Multi-process regulation > Programmed Cell Death (PCD) system > PCD suppressor (BI-1) (1):
- Sp2g11930

Multi-process regulation > Programmed Cell Death (PCD) system > vacuole-mediated cell death (18):
Sp1g00070, Sp1g14570, Sp1g18550, Sp1g29540, Sp2g01670, Sp2g01930, Sp2g27300, Sp3g18240, Sp4g05830, Sp5g34380, Sp5g34390, Sp5g34400, Sp6g38550, Sp7g12170, Sp7g23100, Sp7g30720, Sp7g33140, SpUn0059_0020

Multi-process regulation > Programmed Cell Death (PCD) system > PCD suppressor (BON) (3):
- Sp1g07500
- Sp2g25090
- Sp6g35590

Multi-process regulation > Programmed Cell Death (PCD) system > BON-interacting PCD co-suppressor (BAP) (2):
- Sp4g27840
- Sp5g02180

Multi-process regulation > Programmed Cell Death (PCD) system > PCD suppressor protein kinase (ADI3) (1):
Sp4g26920

Multi-process regulation > Programmed Cell Death (PCD) system > PCD regulatory factor (PDCD5) (1):
Sp1g25740

Multi-process regulation > Programmed Cell Death (PCD) system > CPR5-CKI signalling pathway (3):
- Sp3g08800
- Sp6g38280
- Sp2g28010
